Pathway: Nitrogen metabolism - Corynebacterium glutamicum ATCC 13032 (Bielefeld)
KEGG pathway cgb00910
Organism: Corynebacterium glutamicum ATCC 13032 (Bielefeld) (Prokaryotes > Bacteria > Actinomycetota > Corynebacterium)
Derived from the reference map by orthology, which does not show that the pathway is active here.
Class: Metabolism > Energy metabolism

## Denitrification, nitrate => nitrogen (module M00529, partly present)
1. Nitrate <=> Nitrite. Nitrite + Acceptor + H2O <=> Nitrate + Reduced acceptor (R00798, EC 1.7.99.-). Catalysed by nitrate reductase / nitrite oxidoreductase, alpha subunit: narG (cg1344); nitrate reductase / nitrite oxidoreductase, beta subunit: narH (cg1343); nitrate reductase gamma subunit: narI (cg1341).
2. Nitrite => Nitric oxide. Nitric oxide + H2O + Ferricytochrome c <=> Nitrite + Ferrocytochrome c + H+ (R00783, EC 1.7.2.1). Catalysed by nitrite reductase (NO-forming): cg3242. Alternatively: Nitric oxide + H2O + Oxidized azurin <=> Nitrite + Reduced azurin + H+ (R00785, EC 1.7.2.1). Catalysed by nitrite reductase (NO-forming): cg3242.
3. Nitric oxide => Nitrous oxide. Reaction R00294. No gene is listed for this step.
4. Nitrous oxide => Nitrogen. Reaction R02804. No gene is listed for this step.

## Further reactions
  Nitrate => Nitrite. Nitrate + Hydroquinone <=> Nitrite + Quinone + H2O (R09497, EC 1.7.5.1). Catalysed by nitrate reductase / nitrite oxidoreductase, alpha subunit: narG; nitrate reductase / nitrite oxidoreductase, beta subunit: narH; nitrate reductase gamma subunit: narI.
  Ammonia => L-Glutamine. ATP + L-Glutamate + Ammonia <=> ADP + Orthophosphate + L-Glutamine (R00253, EC 6.3.1.2). Catalysed by glutamine synthetase: glnA (cg2429), glnA2 (cg2447).
  L-Glutamate <=> Ammonia. L-Glutamate + NADP+ + H2O <=> 2-Oxoglutarate + Ammonia + NADPH + H+ (R00248, EC 1.4.1.13, 1.4.1.4). Catalysed by glutamate dehydrogenase (NADP+): gdh (cg2280); glutamate synthase (NADPH) large chain: gltB (cg0229); glutamate synthase (NADPH) small chain: gltD (cg0230).
  L-Glutamine => L-Glutamate. 2 L-Glutamate + NADP+ <=> L-Glutamine + 2-Oxoglutarate + NADPH + H+ (R00114, EC 1.4.1.13). Catalysed by glutamate synthase (NADPH) large chain: gltB; glutamate synthase (NADPH) small chain: gltD.
  CO2 => HCO3-. HCO3- + H+ <=> CO2 + H2O (R10092, EC 4.2.1.1). Catalysed by carbonic anhydrase: cynT (cg2954).
  2-Nitropropane => Nitrite. Ethylnitronate + Oxygen + Reduced FMN <=> Acetaldehyde + Nitrite + FMN + H2O (R00025, EC 1.13.12.16). Catalysed by nitronate monooxygenase: cg1068.

## Other genes on the map
  narK (cg1345): PUTATIVE NITRATE/NITRITE TRANSPORTER [K02575]
  cg1441: ABC-type nitrate/sulfonate/taurine/bicarbonate transport system, secreted component [K15576]
